A KEGG organism pathway
Organism: Corynebacterium sanguinis (Prokaryotes > Bacteria > Actinomycetota > Corynebacterium)
Genes are placed on KEGG's reference pathway by orthology. The organism may not use every step.

## Reaction sequence 1
1) L-Valine <=> 3-Methyl-2-oxobutanoic acid. L-Valine + 2-Oxoglutarate <=> 3-Methyl-2-oxobutanoic acid + L-Glutamate (R01214, EC 2.6.1.42). Catalysed by branched-chain amino acid aminotransferase: E3227_07400.
2) 3-Methyl-2-oxobutanoic acid => 2-Dehydropantoate. 5,10-Methylenetetrahydrofolate + 3-Methyl-2-oxobutanoic acid + H2O <=> Tetrahydrofolate + 2-Dehydropantoate (R01226, EC 2.1.2.11). Catalysed by 3-methyl-2-oxobutanoate hydroxymethyltransferase: panB (E3227_00845).
3) 2-Dehydropantoate <=> (R)-Pantoate. (R)-Pantoate + NADP+ <=> 2-Dehydropantoate + NADPH + H+ (R02472, EC 1.1.1.169). Catalysed by 2-dehydropantoate 2-reductase: E3227_07315.
4) New starting compound: L-Aspartate => beta-Alanine. L-Aspartate <=> beta-Alanine + CO2 (R00489, EC 4.1.1.11). Catalysed by aspartate 1-decarboxylase: E3227_10045.
5) (R)-Pantoate + beta-Alanine => Pantothenate. ATP + (R)-Pantoate + beta-Alanine <=> AMP + Diphosphate + Pantothenate (R02473, EC 6.3.2.1). Catalysed by pantoate--beta-alanine ligase: E3227_00850, E3227_05535.

## Reaction sequence 2
1) Pantothenate => D-4'-Phosphopantothenate. ATP + Pantothenate <=> ADP + D-4'-Phosphopantothenate (R03018, EC 2.7.1.33). Catalysed by type I pantothenate kinase: E3227_11385.
2) D-4'-Phosphopantothenate => (R)-4'-Phosphopantothenoyl-L-cysteine. CTP + D-4'-Phosphopantothenate + L-Cysteine <=> CMP + Diphosphate + (R)-4'-Phosphopantothenoyl-L-cysteine (R04231, EC 6.3.2.5). Catalysed by phosphopantothenoylcysteine decarboxylase / phosphopantothenate---cysteine ligase: coaBC (E3227_08975).
3) (R)-4'-Phosphopantothenoyl-L-cysteine => Pantetheine 4'-phosphate. (R)-4'-Phosphopantothenoyl-L-cysteine <=> Pantetheine 4'-phosphate + CO2 (R03269, EC 4.1.1.36). Catalysed by phosphopantothenoylcysteine decarboxylase / phosphopantothenate---cysteine ligase: coaBC.
4) Pantetheine 4'-phosphate <=> Dephospho-CoA. ATP + Pantetheine 4'-phosphate <=> Diphosphate + Dephospho-CoA (R03035, EC 2.7.7.3). Catalysed by pantetheine-phosphate adenylyltransferase: coaD (E3227_09890).
5) Dephospho-CoA => CoA. ATP + Dephospho-CoA <=> ADP + CoA (R00130, EC 2.7.1.24). Catalysed by dephospho-CoA kinase: E3227_09810.

## Further reactions
- CoA + Apo-[acyl-carrier protein] => Acyl-carrier protein + Adenosine 3',5'-bisphosphate. CoA + Apo-[acyl-carrier protein] <=> Adenosine 3',5'-bisphosphate + Acyl-carrier protein (R01625, EC 2.7.8.7). Catalysed by holo-[acyl-carrier protein] synthase: E3227_01625, E3227_06715, E3227_06795; enterobactin synthetase component D / holo-[acyl-carrier protein] synthase: E3227_08260.
- Acyl-carrier protein => Pantetheine 4'-phosphate + Apo-[acyl-carrier protein]. Acyl-carrier protein + H2O <=> Pantetheine 4'-phosphate + Apo-[acyl-carrier protein] (R01623, EC 3.1.4.14). Catalysed by [acyl-carrier-protein] phosphodiesterase: E3227_08255.
- Pyruvate => (S)-2-Acetolactate. (S)-2-Acetolactate + CO2 <=> 2 Pyruvate (R00226, EC 2.2.1.6). Catalysed by acetolactate synthase I/II/III large subunit: E3227_00540, E3227_10205; acetolactate synthase I/III small subunit: ilvN (E3227_10200).
- (S)-2-Acetolactate => (R)-2,3-Dihydroxy-3-methylbutanoate. (R)-2,3-Dihydroxy-3-methylbutanoate + NADP+ <=> (S)-2-Acetolactate + NADPH + H+ (R04439, EC 1.1.1.86). Catalysed by ketol-acid reductoisomerase: ilvC (E3227_10195).
- (R)-2,3-Dihydroxy-3-methylbutanoate => 3-Methyl-2-oxobutanoic acid. (R)-2,3-Dihydroxy-3-methylbutanoate <=> 3-Methyl-2-oxobutanoic acid + H2O (R04441, EC 4.2.1.9). Catalysed by dihydroxy-acid dehydratase: ilvD (E3227_10220).
- Pantetheine => Pantetheine 4'-phosphate. ATP + Pantetheine <=> ADP + Pantetheine 4'-phosphate (R02971, EC 2.7.1.33). Catalysed by type I pantothenate kinase: E3227_11385.
- N-((R)-Pantothenoyl)-L-cysteine => (R)-4'-Phosphopantothenoyl-L-cysteine. ATP + N-((R)-Pantothenoyl)-L-cysteine <=> ADP + (R)-4'-Phosphopantothenoyl-L-cysteine (R04391, EC 2.7.1.33). Catalysed by type I pantothenate kinase: E3227_11385.

## Other genes on the map
- /: holo-[acyl-carrier protein] synthase [EC:6.3.2.14 2.7.8.7]

Name of this pathway: Pantothenate and CoA biosynthesis - Corynebacterium sanguinis
KEGG pathway csan00770
Class: Metabolism > Metabolism of cofactors and vitamins

## Modules complete in this genome
- Valine/isoleucine biosynthesis, pyruvate => valine / 2-oxobutanoate => isoleucine (M00019)
- Pantothenate biosynthesis, valine/L-aspartate => pantothenate (M00119)
- Coenzyme A biosynthesis, pantothenate => CoA (M00120)
